Metabolism of xenobiotics by cytochrome P450 in [Ruminococcus] faecis (metagenomic species pangenome msp_0152)
Subsystem of Gut microbiome atlas model msp_0152, a genome-scale metabolic model of [Ruminococcus] faecis (metagenomic species pangenome msp_0152). It holds 19 reactions.
The model file names no subsystems; reactions are grouped by the subsystem or pathway that their identifiers have in BiGG, VMH, KEGG or MetaCyc, so a group may be only a fragment of its pathway.

- NADP + 1,2-Dihydronaphthalene-1,2-diol → NADPH + H+ + 1,2-Naphthalenediol in the cytosol. 1,2-Dihydronaphthalene-1,2-diol dehydrogenase (EC 1.3.1.20), no gene assigned.
- S-(2,2-Dichloro-1-hydroxy)ethyl glutathione → GSH + 2,2-Dichloroacetaldehyde in the cytosol. 2,2-Dichloroacetaldehyde:glutathione R-transferase (EC 2.5.1.18), no gene assigned.
- GSH + (1R,2S)-Naphthalene epoxide → (1R)-Hydroxy-(2R)-glutathionyl-1,2-dihydronaphthalene in the cytosol. RX:glutathione R-transferase (EC 2.5.1.18), no gene assigned.
- GSH + (1S,2R)-Naphthalene epoxide → (1R)-Glutathionyl-(2R)-hydroxy-1,2-dihydronaphthalene in the cytosol. RX:glutathione R-transferase (EC 2.5.1.18), no gene assigned.
- GSH + (1S,2R)-Naphthalene epoxide → (1S)-Hydroxy-(2S)-glutathionyl-1,2-dihydronaphthalene in the cytosol. RX:glutathione R-transferase (EC 2.5.1.18), no gene assigned.
- GSH + 1-Nitronaphthalene-7,8-oxide → 1-Nitro-7-hydroxy-8-glutathionyl-7,8-dihydronaphthalene in the cytosol. 1-Nitronaphthalene-7,8-oxide:glutathione R-transferase (EC 2.5.1.18), no gene assigned.
- GSH + 1-Nitronaphthalene-7,8-oxide → 1-Nitro-7-glutathionyl-8-hydroxy-7,8-dihydronaphthalene in the cytosol. 1-Nitronaphthalene-7,8-oxide:glutathione R-transferase (EC 2.5.1.18), no gene assigned.
- GSH + 1-Nitronaphthalene-5,6-oxide → 1-Nitro-5-hydroxy-6-glutathionyl-5,6-dihydronaphthalene in the cytosol. 1-Nitronaphthalene-5,6-oxide:glutathione R-transferase (EC 2.5.1.18), no gene assigned.
- GSH + 1-Nitronaphthalene-5,6-oxide → 1-Nitro-5-glutathionyl-6-hydroxy-5,6-dihydronaphthalene in the cytosol. 1-Nitronaphthalene-5,6-oxide:glutathione R-transferase (EC 2.5.1.18), no gene assigned.
- GSH + Bromobenzene-3,4-oxide ⇌ 3,4-Dihydro-3-hydroxy-4-S-glutathionyl bromobenzene in the cytosol. Bromobenzene-3,4-oxide:glutathione R-transferase (EC 2.5.1.18), no gene assigned.
- GSH + Bromobenzene-2,3-oxide ⇌ 2,3-Dihydro-2-S-glutathionyl-3-hydroxy bromobenzene in the cytosol. Bromobenzene-2,3-oxide:glutathione R-transferase (EC 2.5.1.18), no gene assigned.
- GSH + Benzo[a]pyrene-4,5-oxide → 4,5-Dihydro-4-hydroxy-5-S-glutathionyl-benzo[a]pyrene in the cytosol. Benzo[a]pyrene-4,5-oxide:glutathione R-transferase (EC 2.5.1.18), no gene assigned.
- GSH + Benzo[a]pyrene-7,8-diol ⇌ H2O + 7,8-Dihydro-7-hydroxy-8-S-glutathionyl-benzo[a]pyrene in the cytosol. Benzo[a]pyrene-7,8-diol:glutathione R-transferase (EC 2.5.1.18), no gene assigned.
- GSH + 2,2-Dichlorooxirane ⇌ H+ + Cl- + 2-(S-Glutathionyl)acetyl chloride in the cytosol. 1,1-Dichloroethylene epoxide:glutathione R-transferase (EC 2.5.1.18), no gene assigned.
- GSH + Chloroacetyl chloride ⇌ H+ + Cl- + S-(2-Chloroacetyl)glutathione in the cytosol. Chloroacetyl chloride:glutathione R-transferase (EC 2.5.1.18), no gene assigned.
- GSH + TCE ⇌ H+ + Cl- + DCVG in the cytosol. Trichloroethene:glutathione R-transferase (EC 2.5.1.18), no gene assigned.
- GSH + 2-(S-Glutathionyl)acetyl chloride ⇌ H+ + Cl- + 2-(S-Glutathionyl)acetyl glutathione in the cytosol. 2-(S-Glutathionyl)acetyl chloride:glutathione R-transferase (EC 2.5.1.18), no gene assigned.
- GSH + 1,2-Dibromoethane ⇌ H+ + 2 HBr + Glutathione episulfonium ion in the cytosol. 1,2-Dibromoethane:glutathione R-transferase (EC 2.5.1.18), no gene assigned.
- GSH + 2-Bromoacetaldehyde ⇌ H+ + HBr + S-(Formylmethyl)glutathione in the cytosol. 2-Bromoacetaldehyde:glutathione R-transferase (EC 2.5.1.18), no gene assigned.